# Tryptophan metabolism - Ferruginibacter albus
KEGG pathway fei00380
Organism: Ferruginibacter albus (Prokaryotes > Bacteria > Bacteroidota > Ferruginibacter)
The steps and any description are KEGG's general ones. This genome's genes are matched to them by orthology.
Class: Metabolism > Amino acid metabolism

## Reactions
3-Hydroxyanthranilate => Cinnavalininate. 2 3-Hydroxyanthranilate + 4 Oxygen <=> Cinnavalininate + 2 Superoxide + 2 Hydrogen peroxide + 2 H+ (R02670, EC 1.11.1.21, 1.11.1.6). Catalysed by catalase: K9M53_05260; catalase-peroxidase: katG (K9M53_10120).
2-Oxoadipate => Glutaryl-CoA. 2-Oxoadipate + CoA + NAD+ <=> Glutaryl-CoA + CO2 + NADH + H+ (R01933, EC 1.2.1.-). Catalysed by dihydrolipoyl dehydrogenase: lpdA (K9M53_10695); 2-oxoglutarate dehydrogenase E2 component (dihydrolipoamide succinyltransferase): K9M53_10505, odhB (K9M53_14145).
Glutaryl-CoA => Crotonoyl-CoA. Glutaryl-CoA + Electron-transferring flavoprotein <=> Crotonoyl-CoA + Reduced electron-transferring flavoprotein + CO2 (R02488, EC 1.3.8.6). Catalysed by glutaryl-CoA dehydrogenase: K9M53_01905.
Acetoacetyl-CoA => Acetyl-CoA. 2 Acetyl-CoA <=> CoA + Acetoacetyl-CoA (R00238, EC 2.3.1.9). Catalysed by acetyl-CoA C-acetyltransferase: K9M53_06265.
